Organism: Methylophaga lonarensis MPL. Proteins placed by automatic annotation (unreviewed entries).

Sub-pathway: precorrin-2 from uroporphyrinogen III
Step 1 of 1: uroporphyrinogen-III C-methyltransferase (EC 2.1.1.107); precorrin-2 dehydrogenase (EC 1.3.1.76); sirohydrochlorin ferrochelatase (EC 4.99.1.4). Genes: cysG (MPL1_10192, M7PEZ6)
  uroporphyrinogen III + 2 S-adenosyl-L-methionine = precorrin-2 + 2 S-adenosyl-L-homocysteine + H(+) [RHEA:32459]
  precorrin-2 + NAD(+) = sirohydrochlorin + NADH + 2 H(+) [RHEA:15613]
  siroheme + 2 H(+) = sirohydrochlorin + Fe(2+) [RHEA:24360]

Pathway: siroheme biosynthesis (porphyrin-containing compound metabolism) in Methylophaga lonarensis MPL.
